Pathway: Pantothenate and CoA biosynthesis - Conchiformibius kuhniae
KEGG pathway ckh00770
Organism: Conchiformibius kuhniae (Prokaryotes > Bacteria > Betaproteobacteria > Conchiformibius)
Projected from a reference pathway through KEGG orthologs, so not all of it need apply to this organism.
Class: Metabolism > Metabolism of cofactors and vitamins

## Coenzyme A biosynthesis, pantothenate => CoA (module M00120, complete in this genome)
1. Pantothenate => D-4'-Phosphopantothenate. Reaction R03018. No gene is listed for this step.
2. D-4'-Phosphopantothenate => (R)-4'-Phosphopantothenoyl-L-cysteine. CTP + D-4'-Phosphopantothenate + L-Cysteine <=> CMP + Diphosphate + (R)-4'-Phosphopantothenoyl-L-cysteine (R04231, EC 6.3.2.5). Catalysed by phosphopantothenoylcysteine decarboxylase / phosphopantothenate---cysteine ligase: coaBC (LVJ77_02570).
3. (R)-4'-Phosphopantothenoyl-L-cysteine => Pantetheine 4'-phosphate. (R)-4'-Phosphopantothenoyl-L-cysteine <=> Pantetheine 4'-phosphate + CO2 (R03269, EC 4.1.1.36). Catalysed by phosphopantothenoylcysteine decarboxylase / phosphopantothenate---cysteine ligase: coaBC.
4. Pantetheine 4'-phosphate <=> Dephospho-CoA. ATP + Pantetheine 4'-phosphate <=> Diphosphate + Dephospho-CoA (R03035, EC 2.7.7.3). Catalysed by pantetheine-phosphate adenylyltransferase: coaD (LVJ77_07100).
5. Dephospho-CoA => CoA. ATP + Dephospho-CoA <=> ADP + CoA (R00130, EC 2.7.1.24). Catalysed by dephospho-CoA kinase: coaE (LVJ77_11115).

## Further reactions
* 3-Methyl-2-oxobutanoic acid => 2-Dehydropantoate. 5,10-Methylenetetrahydrofolate + 3-Methyl-2-oxobutanoic acid + H2O <=> Tetrahydrofolate + 2-Dehydropantoate (R01226, EC 2.1.2.11). Catalysed by 3-methyl-2-oxobutanoate hydroxymethyltransferase: panB (LVJ77_11240).
* L-Aspartate => beta-Alanine. L-Aspartate <=> beta-Alanine + CO2 (R00489, EC 4.1.1.11). Catalysed by aspartate 1-decarboxylase: panD (LVJ77_01060).
* CoA + Apo-[acyl-carrier protein] => Acyl-carrier protein + Adenosine 3',5'-bisphosphate. CoA + Apo-[acyl-carrier protein] <=> Adenosine 3',5'-bisphosphate + Acyl-carrier protein (R01625, EC 2.7.8.7, 2.7.8.-). Catalysed by holo-[acyl-carrier protein] synthase: acpS (LVJ77_03130); 4'-phosphopantetheinyl transferase: LVJ77_10690.
* Pyruvate => (S)-2-Acetolactate. (S)-2-Acetolactate + CO2 <=> 2 Pyruvate (R00226, EC 2.2.1.6). Catalysed by acetolactate synthase I/III small subunit: ilvN (LVJ77_00970).

## Modules complete in this genome
* Valine/isoleucine biosynthesis, pyruvate => valine / 2-oxobutanoate => isoleucine (M00019)
* Coenzyme A biosynthesis, pantothenate => CoA (M00120)
